# Nutrient uptake > metal homeostasis > iron > iron storage > non-haem ferritin

Organism: Brassica oleracea
Source: MapMan bin assignment (PLAZA 5.0)

Genes assigned to this bin (5):
BolC8t50761H BolC4t28478H BolC5t34366H BolC3t12592H BolC6t37500H

Identifier: 25.4.2.4.1
Parent bin: Nutrient uptake > metal homeostasis > iron > iron storage
